Urea degradation in Photorhabdus stackebrandtii

Class: Nitrogen metabolism. Proteins placed by automatic annotation (unreviewed entries).

Sub-pathway: CO(2) and NH(3) from urea (urease route)
Step 1 of 1: urease (EC 3.5.1.5). Genes: ureC (C5470_04285, A0A7X5QJY5), ureB (C5470_04280, A0A7X5TK30), ureA (C5470_04275, A0A7X5TKS7)
  urea + 2 H2O + H(+) = hydrogencarbonate + 2 NH4(+) [RHEA:20557]
